A KEGG organism pathway
Organism: Methylomarinovum caldicuralii (Prokaryotes > Bacteria > other Gammaproteobacteria > Methylomarinovum)
Genes are placed on KEGG's reference pathway by orthology. The organism may not use every step.

Genes
MIT9_P2004: endonuclease III [K10773; EC 3.2.2.-, 4.2.99.18]
MIT9_P0647: A/G-specific adenine glycosylase [K03575; EC 3.2.2.31]
MIT9_P1884: formamidopyrimidine-DNA glycosylase [K10563; EC 3.2.2.23, 4.2.99.18]
MIT9_P2094: DNA-3-methyladenine glycosylase II [K01247; EC 3.2.2.21]
MIT9_P0531: uracil-DNA glycosylase [K21929; EC 3.2.2.27]
MIT9_P2249: exodeoxyribonuclease III [K01142; EC 3.1.11.2]
MIT9_P0065: DNA polymerase I [K02335; EC 2.7.7.7]
MIT9_P2171: single-stranded-DNA-specific exonuclease [K07462; EC 3.1.-.-]
MIT9_P0791: DNA ligase (NAD+) [K01972; EC 6.5.1.2]

Name of this pathway: Base excision repair - Methylomarinovum caldicuralii
KEGG pathway mcau03410
Class: Genetic Information Processing > Replication and repair
